AGORA2 Eggerthia catenaformis OT 569: Vitamin B6 metabolism
Organism: Eggerthia catenaformis OT 569
7 reactions and 9 genes.

- D-Erythrose 4-phosphate + Water + Nicotinamide adenine dinucleotide ⇌ 4-Phospho-D-erythronate + 2 proton + Nicotinamide adenine dinucleotide - reduced in the cytosol. Erythrose 4-phosphate dehydrogenase (EC 1.2.1.72), encoded by 999415.3.235.peg.
- 4-Phospho-D-erythronate + Nicotinamide adenine dinucleotide ⇌ proton + Nicotinamide adenine dinucleotide - reduced + 2-Oxo-3-hydroxy-4-phosphobutanoate in the cytosol. Erythronate 4-phosphate (4per) dehydrogenase (EC 1.1.1.290), encoded by 999415.3.202_4.peg or 999415.3.427_4.peg or 999415.3.884_4.peg.
- L-glutamate + 2-Oxo-3-hydroxy-4-phosphobutanoate ⇌ 2-Oxoglutarate + O-Phospho-4-hydroxy-L-threonine in the cytosol. O-Phospho-4-hydroxy-L-threonine:2-oxoglutarate aminotransferase (EC 2.6.1.52), encoded by 999415.3.201.peg.
- Water + O-Phospho-4-hydroxy-L-threonine → 4-Hydroxy-L-threonine + hydrogenphosphate in the cytosol. 4-Hydroxy-L-threonine synthase (EC 4.2.3.1), encoded by g.32469.CDS.402.
- ATP + Pyridoxamine → ADP + proton + Pyridoxamine 5-phosphate in the cytosol. Pyridoxamine Kinase (EC 2.7.1.35), encoded by g.32469.CDS.498 or g.32469.CDS.192.
- ATP + Pyridoxal → ADP + proton + Pyridoxal 5-phosphate in the cytosol. Pyridoxal Kinase (EC 2.7.1.35), encoded by 999415.3.131_11.peg.
- ATP + Pyridoxine → ADP + proton + Pyridoxine 5-phosphate in the cytosol. Pyridoxine Kinase (EC 2.7.1.35), encoded by g.32469.CDS.498 or g.32469.CDS.192.